# Glycine, serine and threonine metabolism - Pseudomonas fitomaticsae
KEGG pathway pfit00260
Organism: Pseudomonas fitomaticsae (Prokaryotes > Bacteria > other Gammaproteobacteria > Pseudomonas)
Derived from the reference map by orthology, which does not show that the pathway is active here.
Class: Metabolism > Amino acid metabolism

[Betaine degradation, bacteria, betaine => pyruvate (module M00975, complete in this genome)]
(1) Betaine => N,N-Dimethylglycine. Betaine + NADH + H+ + Oxygen <=> N,N-Dimethylglycine + NAD+ + Formaldehyde + H2O (R13016, EC 1.14.13.251). Catalysed by glycine betaine monooxygenase A: KJY40_13610, gbcA (KJY40_27965); glycine betaine monooxygenase B: gbcB (KJY40_27960).
(2) N,N-Dimethylglycine => Sarcosine. N,N-Dimethylglycine + 2 Oxidized ferredoxin + H2O <=> Sarcosine + Formaldehyde + 2 Reduced ferredoxin + 2 H+ (R13028, EC 1.5.7.3). Catalysed by N,N-dimethylglycine/sarcosine dehydrogenase: dgcA (KJY40_28000); N,N-dimethylglycine/sarcosine dehydrogenase ferredoxin subunit: dgcB (KJY40_27995); N,N-dimethylglycine/sarcosine catabolism electron transfer flavoprotein subunit alpha: KJY40_27990; N,N-dimethylglycine/sarcosine catabolism electron transfer flavoprotein subunit beta: KJY40_27985.
(3) Sarcosine => Glycine. Sarcosine + H2O + Oxygen <=> Glycine + Formaldehyde + Hydrogen peroxide (R00610, EC 1.5.3.1). Catalysed by sarcosine oxidase: solA (KJY40_13190); sarcosine oxidase, subunit alpha: KJY40_27910; sarcosine oxidase, subunit beta: KJY40_27920; sarcosine oxidase, subunit delta: KJY40_27915; sarcosine oxidase, subunit gamma: soxG (KJY40_27905). Alternatively: Sarcosine + Tetrahydrofolate + Oxygen <=> Glycine + 5,10-Methylenetetrahydrofolate + Hydrogen peroxide (R12967, EC 1.5.3.24). Catalysed by sarcosine oxidase, subunit alpha: KJY40_27910; sarcosine oxidase, subunit beta: KJY40_27920; sarcosine oxidase, subunit delta: KJY40_27915; sarcosine oxidase, subunit gamma: soxG. Alternatively: Sarcosine + 2 Oxidized ferredoxin + H2O <=> Glycine + Formaldehyde + 2 Reduced ferredoxin + 2 H+ (R13029, EC 1.5.7.3). Catalysed by N,N-dimethylglycine/sarcosine dehydrogenase: dgcA; N,N-dimethylglycine/sarcosine dehydrogenase ferredoxin subunit: dgcB; N,N-dimethylglycine/sarcosine catabolism electron transfer flavoprotein subunit alpha: KJY40_27990; N,N-dimethylglycine/sarcosine catabolism electron transfer flavoprotein subunit beta: KJY40_27985.
(4) Glycine <=> L-Serine. 5,10-Methylenetetrahydrofolate + Glycine + H2O <=> Tetrahydrofolate + L-Serine (R00945, EC 2.1.2.1). Catalysed by glycine hydroxymethyltransferase: KJY40_26130, KJY40_27925.
(5) L-Serine => Pyruvate. L-Serine <=> Pyruvate + Ammonia (R00220, EC 4.3.1.17, 4.3.1.19). Catalysed by L-serine dehydratase: KJY40_05740, KJY40_23570, KJY40_28080; threonine dehydratase: KJY40_12960, ilvA (KJY40_14880), ilvA (KJY40_28850); L-serine/L-threonine ammonia-lyase: KJY40_18215.

[Threonine biosynthesis, aspartate => homoserine => threonine (module M00018, complete in this genome)]
(1) L-Aspartate => 4-Phospho-L-aspartate. ATP + L-Aspartate <=> ADP + 4-Phospho-L-aspartate (R00480, EC 2.7.2.4). Catalysed by aspartate kinase: KJY40_22985.
(2) 4-Phospho-L-aspartate => L-Aspartate 4-semialdehyde. L-Aspartate 4-semialdehyde + Orthophosphate + NADP+ <=> 4-Phospho-L-aspartate + NADPH + H+ (R02291, EC 1.2.1.11). Catalysed by aspartate-semialdehyde dehydrogenase: asd (KJY40_10865).
(3) L-Aspartate 4-semialdehyde <=> L-Homoserine. L-Homoserine + NAD+ <=> L-Aspartate 4-semialdehyde + NADH + H+ (R01773, EC 1.1.1.3). Catalysed by homoserine dehydrogenase: KJY40_06275. Alternatively: L-Homoserine + NADP+ <=> L-Aspartate 4-semialdehyde + NADPH + H+ (R01775, EC 1.1.1.3). Catalysed by homoserine dehydrogenase: KJY40_06275.
(4) L-Homoserine => O-Phospho-L-homoserine. ATP + L-Homoserine <=> ADP + O-Phospho-L-homoserine (R01771, EC 2.7.1.39). Catalysed by phosphoserine / homoserine phosphotransferase: thrH (KJY40_10150); homoserine kinase type II: KJY40_01270.
(5) O-Phospho-L-homoserine => L-Threonine. O-Phospho-L-homoserine + H2O <=> L-Threonine + Orthophosphate (R01466, EC 4.2.3.1). Catalysed by threonine synthase: KJY40_06280.

[Serine biosynthesis, glycerate-3P => serine (module M00020, complete in this genome)]
(1) 3-Phospho-D-glycerate <=> 3-Phosphonooxypyruvate. 3-Phospho-D-glycerate + NAD+ <=> 3-Phosphonooxypyruvate + NADH + H+ (R01513, EC 1.1.1.95). Catalysed by D-3-phosphoglycerate dehydrogenase / 2-oxoglutarate reductase: serA (KJY40_28880).
(2) 3-Phosphonooxypyruvate <=> O-Phospho-L-serine. O-Phospho-L-serine + 2-Oxoglutarate <=> 3-Phosphonooxypyruvate + L-Glutamate (R04173, EC 2.6.1.52). Catalysed by phosphoserine aminotransferase: serC (KJY40_21040).
(3) O-Phospho-L-serine => L-Serine. O-Phospho-L-serine + H2O <=> L-Serine + Orthophosphate (R00582, EC 3.1.3.3). Catalysed by phosphoserine phosphatase: serB (KJY40_03530); phosphoserine / homoserine phosphotransferase: thrH.

[Betaine biosynthesis, choline => betaine (module M00555, complete in this genome)]
(1) Choline => Betaine aldehyde. Choline + Acceptor <=> Betaine aldehyde + Reduced acceptor (R01025, EC 1.1.99.1). Catalysed by choline dehydrogenase: betA (KJY40_28115).
(2) Betaine aldehyde => Betaine. Betaine aldehyde + NAD+ + H2O <=> Betaine + NADH + 2 H+ (R02565, EC 1.2.1.8). Catalysed by betaine-aldehyde dehydrogenase: KJY40_13485, KJY40_21955, KJY40_23980, betB (KJY40_28110). Alternatively: Betaine aldehyde + NADP+ + H2O <=> Betaine + NADPH + 2 H+ (R02566, EC 1.2.1.8). Catalysed by betaine-aldehyde dehydrogenase: KJY40_13485, KJY40_21955, KJY40_23980, betB.

[Glycine cleavage system (module M00621, complete in this genome)]
(1) Glycine + Lipoylprotein <=> [Protein]-S8-aminomethyldihydrolipoyllysine + CO2 (R03425, EC 1.4.4.2). Catalysed by glycine cleavage system P protein (glycine dehydrogenase): gcvP (KJY40_23565), KJY40_29065.
(2) [Protein]-S8-aminomethyldihydrolipoyllysine + Tetrahydrofolate <=> Dihydrolipoylprotein + 5,10-Methylenetetrahydrofolate + Ammonia (R04125, EC 2.1.2.10). Catalysed by glycine cleavage system T protein (aminomethyltransferase): gcvT (KJY40_23575), gcvT (KJY40_29075).
(3) Dihydrolipoylprotein => Lipoylprotein. Dihydrolipoylprotein + NAD+ <=> Lipoylprotein + NADH + H+ (R03815, EC 1.8.1.4). Catalysed by dihydrolipoyl dehydrogenase: lpdA (KJY40_00765), lpdA (KJY40_09415), lpdA (KJY40_18060).
(4) From the substrate of step 2: Glycine + Tetrahydrofolate => Ammonia + 5,10-Methylenetetrahydrofolate. Glycine + Tetrahydrofolate + NAD+ <=> 5,10-Methylenetetrahydrofolate + Ammonia + CO2 + NADH + H+ (R01221, EC 1.4.1.27). Catalysed by glycine cleavage system P protein (glycine dehydrogenase): gcvP, KJY40_29065; dihydrolipoyl dehydrogenase: lpdA; glycine cleavage system T protein (aminomethyltransferase): gcvT; glycine cleavage system H protein: gcvH (KJY40_23560), gcvH (KJY40_29070).

[Cysteine biosynthesis, homocysteine + serine => cysteine (module M00338, complete in this genome)]
(1) L-Serine + L-Homocysteine => L-Cystathionine. L-Serine + L-Homocysteine <=> L-Cystathionine + H2O (R01290, EC 4.2.1.22). Catalysed by cystathionine beta-synthase: KJY40_16975.
(2) L-Cystathionine <=> L-Cysteine. L-Cystathionine + H2O <=> L-Cysteine + Ammonia + 2-Oxobutanoate (R01001, EC 4.4.1.1). Catalysed by cystathionine gamma-lyase: KJY40_16980.

[Further reactions]
* L-Aspartate 4-semialdehyde => L-2,4-Diaminobutanoate. L-Glutamate + L-Aspartate 4-semialdehyde <=> 2-Oxoglutarate + L-2,4-Diaminobutanoate (R06977, EC 2.6.1.76). Catalysed by diaminobutyrate-2-oxoglutarate transaminase: KJY40_15405, KJY40_20315.
* L-Threonine <=> Glycine. L-Threonine <=> Glycine + Acetaldehyde (R00751, EC 4.1.2.48). Catalysed by threonine aldolase: ltaE (KJY40_22995), KJY40_27935.
* Aminoacetone => Methylglyoxal. Aminoacetone + H2O + Oxygen <=> Methylglyoxal + Ammonia + Hydrogen peroxide (R02529, EC 1.4.3.4). Catalysed by monoamine oxidase: KJY40_28370.
* Glycine <=> L-Allothreonine. L-Allothreonine <=> Glycine + Acetaldehyde (R06171, EC 4.1.2.48). Catalysed by threonine aldolase: ltaE, KJY40_27935.
* L-Allothreonine => L-2-Amino-3-oxobutanoic acid. L-Allothreonine + NADP+ <=> L-2-Amino-3-oxobutanoic acid + NADPH + H+ (R10851, EC 1.1.1.381). Catalysed by 3-hydroxy acid dehydrogenase / malonic semialdehyde reductase: KJY40_03855.
* L-Threonine => 2-Oxobutanoate. L-Threonine <=> 2-Oxobutanoate + Ammonia (R00996, EC 4.3.1.19). Catalysed by threonine dehydratase: KJY40_12960, ilvA; L-serine/L-threonine ammonia-lyase: KJY40_18215.
* L-Serine => L-Cysteine. L-Serine + Hydrogen sulfide <=> L-Cysteine + H2O (R00891, EC 4.2.1.22). Catalysed by cystathionine beta-synthase: KJY40_16975.
* L-Serine => Phosphatidylserine. CDP-diacylglycerol + L-Serine <=> CMP + Phosphatidylserine (R01800, EC 2.7.8.8). Catalysed by CDP-diacylglycerol---serine O-phosphatidyltransferase: pssA (KJY40_15665); CDP-diacylglycerol---serine O-phosphatidyltransferase: pssA (KJY40_25650).
* L-Serine => L-Tryptophan. L-Serine + Indoleglycerol phosphate <=> L-Tryptophan + D-Glyceraldehyde 3-phosphate + H2O (R02722, EC 4.2.1.20). Catalysed by tryptophan synthase alpha chain: trpA (KJY40_01490); tryptophan synthase beta chain: trpB (KJY40_01485).
* D-Glycerate <=> Hydroxypyruvate. D-Glycerate + NAD+ <=> Hydroxypyruvate + NADH + H+ (R01388, EC 1.1.1.29, 1.1.1.81). Catalysed by glycerate dehydrogenase: KJY40_25220; glyoxylate/hydroxypyruvate/2-ketogluconate reductase: KJY40_05815; glyoxylate/hydroxypyruvate reductase: KJY40_20125.
* D-Glycerate <=> Hydroxypyruvate. D-Glycerate + NADP+ <=> Hydroxypyruvate + NADPH + H+ (R01392, EC 1.1.1.79, 1.1.1.81). Catalysed by glyoxylate/hydroxypyruvate/2-ketogluconate reductase: KJY40_05815; glyoxylate/hydroxypyruvate reductase: KJY40_20125.
* D-Glycerate => 2-Phospho-D-glycerate. D-Glycerate + ATP <=> 2-Phospho-D-glycerate + ADP (R08572, EC 2.7.1.165). Catalysed by glycerate 2-kinase: KJY40_15805; glycerate 2-kinase: KJY40_09305.
* 2-Phospho-D-glycerate <=> 3-Phospho-D-glycerate (R01518, EC 5.4.2.12). Catalysed by 2,3-bisphosphoglycerate-independent phosphoglycerate mutase: gpmI (KJY40_02640), gpmI (KJY40_22125).

[Modules complete in this genome]
* Serine biosynthesis, glycerate-3P => serine (M00020)
* Cysteine biosynthesis, homocysteine + serine => cysteine (M00338)
* Threonine biosynthesis, aspartate => homoserine => threonine (M00018)
* Betaine biosynthesis, choline => betaine (M00555)
* Glycine cleavage system (M00621)
* Betaine degradation, bacteria, betaine => pyruvate (M00975)
